Organism: Cyanidioschyzon merolae
Source: MapMan bin assignment (Mercator4 X4, Ensembl Plants 39)

Genes assigned to this bin (1):
- CYME_CMK108C (probable dolichyl-diphosphooligosaccharide--protein glycosyltransferase)

MapMan bin: Protein modification > N-linked glycosylation > oligosaccharyl transferase (OST) complex > DGL1 component
Identifier: 18.1.5.5
Parent bin: Protein modification > N-linked glycosylation > oligosaccharyl transferase (OST) complex
